MapMan bin: Cytoskeleton organisation > microtubular network > Kinesin microtubule-based motor protein activities > motor protein (Kinesin-5)
Species: Dioscorea dumetorum
Database: MapMan bin assignment (PLAZA 5.0)
Identifier: 20.1.3.4
Parent bin: Cytoskeleton organisation > microtubular network > Kinesin microtubule-based motor protein activities

Genes assigned to this bin (9):
DDU059G0418, DDU174G0024, DDU256G0183, DDU256G0412, DDU550G0555, DDU610G0003, DDU697G0001, DDU739G0408, DDU879G0430
